Pathway: Quorum sensing - Vibrio syngnathi
KEGG pathway vsy02024
Organism: Vibrio syngnathi (Prokaryotes > Bacteria > other Gammaproteobacteria > Vibrio)
Derived from the reference map by orthology, which does not show that the pathway is active here.
Class: Cellular Processes > Cellular community - prokaryotes

[Interactions and regulation (reference wiring, genes placed by orthology)]
luxS is linked to the complex of luxQ_4 + luxP via AI-2.
The complex of luxQ_4 + luxP activates luxU by phosphorylation.
luxU activates luxO_1 by phosphorylation.
luxM is linked to luxN via N-(3-Hydroxybutanoyl)-L-homoserine lactone.
luxN activates luxU by phosphorylation.
cqsA is linked to cqsS via CAI-1.
cqsS activates luxU by phosphorylation.
K08M4_02310 [aphA] represses expression of luxR.
luxS is linked to R-THMF (relation type not given).

[Genes]
luxS (K08M4_05410): S-ribosylhomocysteine lyase [K07173; EC 4.4.1.21]
luxP (K08M4_33270): Autoinducer 2-binding periplasmic protein LuxP precursor [K10910]
luxQ_4 (K08M4_33280): Autoinducer 2 sensor kinase/phosphatase LuxQ [K10909; EC 2.7.13.3, 3.1.3.-]
luxM (K08M4_32370): Acyl-homoserine-lactone synthase LuxM [K13062; EC 2.3.1.184]
luxN (K08M4_32360): Autoinducer 1 sensor kinase/phosphatase LuxN [K15850; EC 2.7.13.3, 3.1.3.-]
cqsA (K08M4_12900): CAI-1 autoinducer synthase [K10915; EC 2.3.-.-]
cqsS (K08M4_12890): CAI-1 autoinducer sensor kinase/phosphatase CqsS [K10916; EC 2.7.13.3, 3.1.3.-]
luxU (K08M4_09790): Phosphorelay protein LuxU [K10911]
luxO_1 (K08M4_09780): Luminescence regulatory protein LuxO [K10912]
hfq (K08M4_27030): RNA-binding protein Hfq [K03666]
luxR (K08M4_05620): HTH-type transcriptional regulator LuxR [K10913]
K08M4_02310: hypothetical protein [K10917]
trpE (K08M4_18510): Anthranilate synthase component 1 [K01657; EC 4.1.3.27]
trpG_2 (K08M4_18520): Anthranilate synthase component 2 [K01658; EC 4.1.3.27]
aroG_1 (K08M4_15810): Phospho-2-dehydro-3-deoxyheptonate aldolase, Phe-sensitive [K01626; EC 2.5.1.54]
aroF (K08M4_24430): Phospho-2-dehydro-3-deoxyheptonate aldolase, Tyr-sensitive [K01626; EC 2.5.1.54]
aroG_2 (K08M4_33560): Phospho-2-dehydro-3-deoxyheptonate aldolase, Phe-sensitive [K01626; EC 2.5.1.54]
K08M4_06610: Long-chain-fatty-acid--CoA ligase FadD15 [K01897; EC 6.2.1.3]
fadD (K08M4_21030): Long-chain-fatty-acid--CoA ligase [K01897; EC 6.2.1.3]
K08M4_25790: Long-chain-fatty-acid--CoA ligase FadD15 [K01897; EC 6.2.1.3]
lcfB (K08M4_36640): Long-chain-fatty-acid--CoA ligase [K01897; EC 6.2.1.3]
crp (K08M4_02620): cAMP-activated global transcriptional regulator CRP [K10914]
ribA (K08M4_18110): GTP cyclohydrolase-2 [K01497; EC 3.5.4.25]
ribD (K08M4_06960): Riboflavin biosynthesis protein RibD [K11752; EC 3.5.4.26, 1.1.1.193]
oppA_1 (K08M4_09870): Periplasmic oligopeptide-binding protein precursor [K15580]
oppA_2 (K08M4_41950): Periplasmic oligopeptide-binding protein precursor [K15580]
oppB (K08M4_09880): Oligopeptide transport system permease protein OppB [K15581]
oppC (K08M4_09890): Oligopeptide transport system permease protein OppC [K15582]
oppD_2 (K08M4_09900): Oligopeptide transport ATP-binding protein OppD [K15583]
gsiA_5 (K08M4_42340): Glutathione import ATP-binding protein GsiA [K10823, K15583]
oppF_2 (K08M4_09910): Oligopeptide transport ATP-binding protein OppF [K10823]
appA_1 (K08M4_05950): Oligopeptide-binding protein AppA precursor [K02035]
dppA_2 (K08M4_29150): Periplasmic dipeptide transport protein precursor [K02035]
nikA (K08M4_41460): Nickel-binding periplasmic protein precursor [K02035]
dppB_1 (K08M4_05940): Dipeptide transport system permease protein DppB [K02033]
dppB_2 (K08M4_29140): Dipeptide transport system permease protein DppB [K02033]
nikB (K08M4_41470): Nickel transport system permease protein NikB [K02033]
dppC_1 (K08M4_05930): Dipeptide transport system permease protein DppC [K02034]
dppC_2 (K08M4_29130): Dipeptide transport system permease protein DppC [K02034]
gsiD (K08M4_41480): Glutathione transport system permease protein GsiD [K02034]
oppD_1 (K08M4_05920): Oligopeptide transport ATP-binding protein OppD [K02031]
gsiA_2 (K08M4_29160): Glutathione import ATP-binding protein GsiA [K02031]
gsiA_4 (K08M4_41490): Glutathione import ATP-binding protein GsiA [K02031]
oppD_3 (K08M4_43630): Oligopeptide transport ATP-binding protein OppD [K02031]
oppF_1 (K08M4_05910): Oligopeptide transport ATP-binding protein OppF [K02032]
oppF_3 (K08M4_43640): Oligopeptide transport ATP-binding protein OppF [K02032]
yidC (K08M4_29900): Membrane protein insertase YidC [K03217]
K08M4_01550: preprotein translocase subunit SecE [K03073]
secG (K08M4_06150): Protein-export membrane protein SecG [K03075]
K08M4_03050: preprotein translocase subunit SecY [K03076]
K08M4_23920: preprotein translocase subunit YajC [K03210]
K08M4_25120: preprotein translocase subunit SecA [K03070; EC 7.4.2.8]
ftsY (K08M4_01090): Signal recognition particle receptor FtsY [K03110]
secB (K08M4_27720): Protein-export protein SecB [K03071]
ffh (K08M4_05440): Signal recognition particle protein [K03106; EC 3.6.5.4]
